A KEGG organism pathway
Organism: Desulfovibrio sp. G11 (Prokaryotes > Bacteria > Thermodesulfobacteriota > Desulfovibrio)
Genes are placed on KEGG's reference pathway by orthology. The organism may not use every step.

Reaction sequence 1 (genes listed for only part of it)
1) D-Glucose 1-phosphate => UDP-glucose. UTP + D-Glucose 1-phosphate <=> Diphosphate + UDP-glucose (R00289, EC 2.7.7.9). Catalysed by UTP--glucose-1-phosphate uridylyltransferase: galU (CNY67_04180).
2) UDP-glucose => Amylose. UDP-glucose + Amylose <=> UDP + Amylose (R00292, EC 2.4.1.11). Catalysed by glycogen phosphorylase/synthase: CNY67_12060.
3) From the substrate of step 1: D-Glucose 1-phosphate => ADP-glucose. Reaction R00948. No gene is listed for this step.
4) ADP-glucose => Amylose. Reaction R02421. No gene is listed for this step.
5) Amylose <=> Starch (R02110, EC 2.4.1.18). Catalysed by 1,4-alpha-glucan branching enzyme: CNY67_08700.

Reaction sequence 2
1) Starch => D-Glucose 1-phosphate. Starch + Orthophosphate <=> Amylose + D-Glucose 1-phosphate (R02111, EC 2.4.1.1). Catalysed by glycogen phosphorylase/synthase: CNY67_12060.
2) D-Glucose 1-phosphate <=> D-Glucose 6-phosphate (R08639, EC 5.4.2.2). Catalysed by phosphoglucomutase: CNY67_07810.

Further reactions
  D-Glucose 1-phosphate => CDP-glucose. CTP + D-Glucose 1-phosphate <=> Diphosphate + CDP-glucose (R00956, EC 2.7.7.33). Catalysed by glucose-1-phosphate cytidylyltransferase: rfbF (CNY67_09795).
  D-Glucose => D-Glucose 6-phosphate. ATP + D-Glucose <=> ADP + D-Glucose 6-phosphate (R00299, EC 2.7.1.2). Catalysed by glucokinase: CNY67_09110.
  D-Glucose 6-phosphate <=> D-Fructose 6-phosphate (R00771, EC 5.3.1.9). Catalysed by glucose-6-phosphate isomerase: CNY67_09965.
  Starch <=> Dextrin + Maltose (R02112, EC 3.2.1.1). Catalysed by alpha-amylase: CNY67_12055.
  Maltodextrin => Maltose. Maltodextrin + H2O <=> Maltose (R11262, EC 3.2.1.1). Catalysed by alpha-amylase: CNY67_12055.

The pathway described above: Starch and sucrose metabolism - Desulfovibrio sp. G11
KEGG pathway def00500
Class: Metabolism > Carbohydrate metabolism

Modules complete in this genome
  Glycogen biosynthesis, glucose-1P => glycogen/starch (M00854)
